Ubiquinone biosynthesis in Paralysiella testudinis 26B

Genome GCF_016894345.1 (Betaproteobacteria); 8 of 9 orthologous groups present.

- UbiC, Chorismate lyase (COG3161; EC 4.1.3.40): JQU52_RS11115 (WP_230338551.1, 175 aa)
  chorismate = 4-hydroxybenzoate + pyruvate
- UbiA, 4-hydroxybenzoate polyprenyltransferase (COG0382; EC 2.5.1.39): JQU52_RS11110 (WP_230340571.1, 296 aa)
  an all-trans-polyprenyl diphosphate + 4-hydroxybenzoate = a 4-hydroxy-3-(all-trans-polyprenyl)benzoate + diphosphate
- UbiD, 3-polyprenyl-4-hydroxybenzoate decarboxylase catalytic subunit (COG0043; EC 4.1.1.98): JQU52_RS10545 (WP_230338445.1, 492 aa)
  a 4-hydroxy-3-(all-trans-polyprenyl)benzoate + H(+) = a 2-(all-trans-polyprenyl)phenol + CO2
- UbiX, 3-polyprenyl-4-hydroxybenzoate decarboxylase partner subunit (COG0163; EC 2.5.1.129): JQU52_RS12860 (WP_230338866.1, 207 aa)
  dimethylallyl phosphate + FMNH2 = prenylated FMNH2 + phosphate
- UbiH, 2-polyprenyl-6-methoxyphenol hydroxylase (COG0654; EC 1.14.13.240): JQU52_RS07525 (WP_230340545.1, 392 aa), JQU52_RS07530 (WP_230340491.1, 382 aa), JQU52_RS08645 (WP_230338110.1, 412 aa)
  a 2-(all-trans-polyprenyl)phenol + NADPH + O2 + H(+) = a 3-(all-trans-polyprenyl)benzene-1,2-diol + NADP(+) + H2O
- AarF, Probable protein kinase of UbiI (COG0661): JQU52_RS04565 (WP_230339958.1, 508 aa), JQU52_RS04880 (WP_230340018.1, 557 aa)
- UbiG, 2-polyprenyl-6-hydroxyphenol methylase (COG2227; EC 2.1.1.222): JQU52_RS13870 (WP_230339041.1, 241 aa)
  a 3-(all-trans-polyprenyl)benzene-1,2-diol + S-adenosyl-L-methionine = a 2-methoxy-6-(all-trans-polyprenyl)phenol + S-adenosyl-L-homocysteine + H(+)
- COQ7, Demethoxyubiquinone hydroxylase (COG2941; EC 1.14.99.60): JQU52_RS11790 (WP_230340575.1, 206 aa)
  a 5-methoxy-2-methyl-3-(all-trans-polyprenyl)benzene-1,4-diol + AH2 + O2 = a 3-demethylubiquinol + A + H2O
Not found in this genome: COQ4 (COG5031)
